5-phospho-alpha-D-ribose 1-diphosphate biosynthesis in Mycoplasma mobile 163K

Class: Metabolic intermediate biosynthesis. Proteins placed by automatic annotation (unreviewed entries).

Member: phosphopentomutase (EC 5.4.2.7). Genes: deoB (MMOB3190, Q6KHX1)
  2-deoxy-alpha-D-ribose 1-phosphate = 2-deoxy-D-ribose 5-phosphate [RHEA:27658]
  alpha-D-ribose 1-phosphate = D-ribose 5-phosphate [RHEA:18793]
